C5-Branched dibasic acid metabolism - Candida tropicalis
KEGG pathway ctp00660
Organism: Candida tropicalis (Eukaryotes > Fungi > Ascomycetes > Pichiomycetes)
The steps and any description are KEGG's general ones. This genome's genes are matched to them by orthology.
Class: Metabolism > Carbohydrate metabolism

Reactions:
  D-erythro-3-Methylmalate <=> 2-Oxobutanoate. 2-Oxobutanoate + CO2 + NADH + H+ <=> D-erythro-3-Methylmalate + NAD+ (R00994, EC 1.1.1.85). Catalysed by 3-isopropylmalate dehydrogenase: CTRG_04924.
  Pyruvate => (S)-2-Acetolactate. (S)-2-Acetolactate + CO2 <=> 2 Pyruvate (R00226, EC 2.2.1.6). Catalysed by acetolactate synthase I/II/III large subunit: CTRG_02411; acetolactate synthase I/III small subunit: CTRG_00181.
